Amino acid metabolism > biosynthesis > glutamate family > glutamate-derived amino acids > ornithine > N-acetylglutamate synthase
Cardamine hirsuta, MapMan bin assignment (PLAZA 5.0)

Identifier: 4.1.1.1.1.1
Parent bin: Amino acid metabolism > biosynthesis > glutamate family > glutamate-derived amino acids > ornithine

Genes assigned to this bin (2):
- CARHR114220
- CARHR246040
